Protein biosynthesis > organelle machinery > mitochondrial ribosome > large ribosomal subunit proteome > component mtRPL30
Elaeis guineensis, MapMan bin assignment (PLAZA 5.0)

Identifier: 17.7.1.1.27
Parent bin: Protein biosynthesis > organelle machinery > mitochondrial ribosome > large ribosomal subunit proteome

Genes assigned to this bin (2):
- p5.00_sc00048_p0049
- p5.00_sc00129_p0009
